Lipoprotein biosynthesis (diacylglyceryl transfer) in Jiangella anatolica

Class: Protein modification. Proteins placed by automatic annotation (unreviewed entries).

Member: phosphatidylglycerol--prolipoprotein diacylglyceryl transferase (EC 2.5.1.145). Genes: lgt (C1I92_09045, A0A2W2BWR6)
  L-cysteinyl-[prolipoprotein] + a 1,2-diacyl-sn-glycero-3-phospho-(1'-sn-glycerol) = an S-1,2-diacyl-sn-glyceryl-L-cysteinyl-[prolipoprotein] + sn-glycerol 1-phosphate + H(+) [RHEA:56712]
